Protoheme biosynthesis in Marinobacterium stanieri

Class: Porphyrin-containing compound metabolism. Proteins placed by automatic annotation (unreviewed entries).

Sub-pathway: protoheme from protoporphyrin-IX
Step 1 of 1: protoporphyrin ferrochelatase (EC 4.98.1.1); coproporphyrin ferrochelatase (EC 4.99.1.9). Genes: hemH (SAMN05421647_10714, A0A1N6UGE7)
  heme b + 2 H(+) = protoporphyrin IX + Fe(2+) [RHEA:22584]
  Fe-coproporphyrin III + 2 H(+) = coproporphyrin III + Fe(2+) [RHEA:49572]

Not placed at a step:
Other members. Genes: SAMN05421647_109182 (A0A1N6VXR8)
